Riboflavin biosynthesis in Hymenobacter nivis

Class: Cofactor biosynthesis. Proteins placed by automatic annotation (unreviewed entries).

Sub-pathway: 2-hydroxy-3-oxobutyl phosphate from D-ribulose 5-phosphate
Step 1 of 1: 3,4-dihydroxy-2-butanone-4-phosphate synthase (EC 4.1.99.12); GTP cyclohydrolase II (EC 3.5.4.25). Genes: ribBA (DDQ68_04320, A0A2Z3GMD9), ribBA (EAH73_16765, A0A502GQA3)
  D-ribulose 5-phosphate = (2S)-2-hydroxy-3-oxobutyl phosphate + formate + H(+) [RHEA:18457]
  GTP + 4 H2O = 2,5-diamino-6-hydroxy-4-(5-phosphoribosylamino)-pyrimidine + formate + 2 phosphate + 3 H(+) [RHEA:23704]

Sub-pathway: 5-amino-6-(D-ribitylamino)uracil from GTP
Step 2 of 4: diaminohydroxyphosphoribosylaminopyrimidine deaminase (EC 3.5.4.26); 5-amino-6-(5-phosphoribosylamino)uracil reductase (EC 1.1.1.193). Genes: ribD (DDQ68_15765, A0A2Z3GPR9), ribD (EAH73_17685, A0A502GL78)
  2,5-diamino-6-hydroxy-4-(5-phosphoribosylamino)-pyrimidine + H2O + H(+) = 5-amino-6-(5-phospho-D-ribosylamino)uracil + NH4(+) [RHEA:21868]
  5-amino-6-(5-phospho-D-ribitylamino)uracil + NADP(+) = 5-amino-6-(5-phospho-D-ribosylamino)uracil + NADPH + H(+) [RHEA:17845]

Sub-pathway: riboflavin from 2-hydroxy-3-oxobutyl phosphate and 5-amino-6-(D-ribitylamino)uracil
Step 1 of 2: 6,7-dimethyl-8-ribityllumazine synthase (EC 2.5.1.78). Genes: ribH (DDQ68_15455, A0A2Z3GZ61), ribH (EAH73_18090, A0A502GM92)
  (2S)-2-hydroxy-3-oxobutyl phosphate + 5-amino-6-(D-ribitylamino)uracil = 6,7-dimethyl-8-(1-D-ribityl)lumazine + phosphate + 2 H2O + H(+) [RHEA:26152]
